Lipopolysaccharide biosynthesis - Flavobacterium bizetiae
KEGG pathway fbi00540
Organism: Flavobacterium bizetiae (Prokaryotes > Bacteria > Bacteroidota > Flavobacterium)
The steps and any description are KEGG's general ones. This genome's genes are matched to them by orthology.
Class: Metabolism > Glycan biosynthesis and metabolism

[KDO2-lipid A biosynthesis, Raetz pathway, LpxL-LpxM type (module M00060, partly present)]
1) UDP-N-acetyl-alpha-D-glucosamine => UDP-3-O-(3-hydroxytetradecanoyl)-N-acetylglucosamine. (3R)-3-Hydroxytetradecanoyl-[acyl-carrier protein] + UDP-N-acetyl-alpha-D-glucosamine <=> Acyl-carrier protein + UDP-3-O-(3-hydroxytetradecanoyl)-N-acetylglucosamine (R04567, EC 2.3.1.129). Catalysed by UDP-N-acetylglucosamine acyltransferase: lpxA (L0669_02440), lpxA (L0669_16350).
2) UDP-3-O-(3-hydroxytetradecanoyl)-N-acetylglucosamine => UDP-3-O-(3-hydroxytetradecanoyl)-D-glucosamine. UDP-3-O-(3-hydroxytetradecanoyl)-N-acetylglucosamine + H2O <=> UDP-3-O-(3-hydroxytetradecanoyl)-D-glucosamine + Acetate (R04587, EC 3.5.1.108). Catalysed by UDP-3-O-[3-hydroxymyristoyl] N-acetylglucosamine deacetylase / 3-hydroxyacyl-[acyl-carrier-protein] dehydratase: L0669_16345.
3) UDP-3-O-(3-hydroxytetradecanoyl)-D-glucosamine => UDP-2,3-bis(3-hydroxytetradecanoyl)glucosamine. UDP-3-O-(3-hydroxytetradecanoyl)-D-glucosamine + (3R)-3-Hydroxytetradecanoyl-[acyl-carrier protein] <=> UDP-2,3-bis(3-hydroxytetradecanoyl)glucosamine + Acyl-carrier protein (R04550, EC 2.3.1.191). Catalysed by UDP-3-O-[3-hydroxymyristoyl] glucosamine N-acyltransferase: lpxD (L0669_13205), lpxD (L0669_16340), L0669_16360.
4) UDP-2,3-bis(3-hydroxytetradecanoyl)glucosamine => Lipid X. UDP-2,3-bis(3-hydroxytetradecanoyl)glucosamine + H2O <=> UMP + Lipid X (R04549, EC 3.6.1.54). Catalysed by UDP-2,3-diacylglucosamine hydrolase: L0669_03135.
5) UDP-2,3-bis(3-hydroxytetradecanoyl)glucosamine + Lipid X => Lipid A disaccharide. UDP-2,3-bis(3-hydroxytetradecanoyl)glucosamine + Lipid X <=> UDP + Lipid A disaccharide (R04606, EC 2.4.1.182). Catalysed by lipid-A-disaccharide synthase: lpxB (L0669_07360).
6) Lipid A disaccharide => 2,3,2'3'-Tetrakis(3-hydroxytetradecanoyl)-D-glucosaminyl-1,6-beta-D-glucosamine 1,4'-bisphosphate. ATP + Lipid A disaccharide <=> ADP + 2,3,2'3'-Tetrakis(3-hydroxytetradecanoyl)-D-glucosaminyl-1,6-beta-D-glucosamine 1,4'-bisphosphate (R04657, EC 2.7.1.130). Catalysed by tetraacyldisaccharide 4'-kinase: lpxK (L0669_01200).
7) 2,3,2'3'-Tetrakis(3-hydroxytetradecanoyl)-D-glucosaminyl-1,6-beta-D-glucosamine 1,4'-bisphosphate => 3-Deoxy-D-manno-octulosonyl-lipid IV(A). 2,3,2'3'-Tetrakis(3-hydroxytetradecanoyl)-D-glucosaminyl-1,6-beta-D-glucosamine 1,4'-bisphosphate + CMP-3-deoxy-D-manno-octulosonate <=> 3-Deoxy-D-manno-octulosonyl-lipid IV(A) + CMP (R04658, EC 2.4.99.12). Catalysed by 3-deoxy-D-manno-octulosonic-acid transferase: L0669_08950.
8) 3-Deoxy-D-manno-octulosonyl-lipid IV(A) => KDO2-lipid IVA. 3-Deoxy-D-manno-octulosonyl-lipid IV(A) + CMP-3-deoxy-D-manno-octulosonate <=> KDO2-lipid IVA + CMP (R05074, EC 2.4.99.13). Catalysed by 3-deoxy-D-manno-octulosonic-acid transferase: L0669_08950.
9) KDO2-lipid IVA => Lauroyl-KDO2-lipid IV(A). Dodecanoyl-[acyl-carrier protein] + KDO2-lipid IVA <=> Lauroyl-KDO2-lipid IV(A) + Acyl-carrier protein (R05146, EC 2.3.1.241). Catalysed by Kdo2-lipid IVA lauroyltransferase/acyltransferase: L0669_19965.
10) Lauroyl-KDO2-lipid IV(A) => KDO2-lipid A. Reaction R05075. No gene is listed for this step.

[Further reactions]
4'-Dephosphorylated 1-PEtN-KDO-lipid A => H. pylori KDO-lipid A. 4'-Dephosphorylated 1-PEtN-KDO-lipid A + H2O <=> H. pylori KDO-lipid A + (R)-3-(Tetradecanoyloxy)hexadecanoic acid (R12204, EC 3.1.1.-). Catalysed by lipid A 3-O-deacylase: L0669_03210.
KDO2-lipid A => 3'-O-Deacylated KDO2-lipid A. KDO2-lipid A + H2O <=> 3'-O-Deacylated KDO2-lipid A + (R)-3-(Tetradecanoyloxy)tetradecanoic acid (R12196, EC 3.1.1.-). Catalysed by lipid A 3-O-deacylase: L0669_03210.
Octadecanoyl-[acyl-carrier protein] + H. pylori KDO2-lipid IVA <=> Stearoyl-KDO2-lipid IVA + Acyl-carrier protein (R12193, EC 2.3.1.-). Catalysed by Kdo2-lipid IVA lauroyltransferase/acyltransferase: L0669_19965.
3-Deoxy-D-manno-octulosonyl-lipid IV(A) + CMP-3-deoxy-D-manno-octulosonate <=> Di[3-deoxy-D-manno-octulosonyl]-lipid IV(A) + CMP (R06285, EC 2.4.99.13). Catalysed by 3-deoxy-D-manno-octulosonic-acid transferase: L0669_08950.
